MapMan bin: Protein homeostasis > protein quality control > ribosome-associated chaperone activities > NAC chaperone heterodimer
Species: Populus trichocarpa
Database: MapMan bin assignment (PLAZA 5.0)
Identifier: 19.1.2.1
Parent bin: Protein homeostasis > protein quality control > ribosome-associated chaperone activities
Child terms with annotated genes: Protein homeostasis > protein quality control > ribosome-associated chaperone activities > NAC chaperone heterodimer > subunit alpha (5); Protein homeostasis > protein quality control > ribosome-associated chaperone activities > NAC chaperone heterodimer > subunit beta (4)

Protein homeostasis > protein quality control > ribosome-associated chaperone activities > NAC chaperone heterodimer > subunit alpha (5):
LOC18094359, LOC18099796, LOC7462812, LOC7464477, LOC7496460

Protein homeostasis > protein quality control > ribosome-associated chaperone activities > NAC chaperone heterodimer > subunit beta (4):
- LOC18105612 (nascent polypeptide-associated complex subunit beta)
- LOC7485194 (nascent polypeptide-associated complex subunit beta)
- LOC18106531 (nascent polypeptide-associated complex subunit beta)
- LOC7487429 (nascent polypeptide-associated complex subunit beta)
